Protein homeostasis > ubiquitin-proteasome system > ubiquitin-fold protein conjugation > Cullin-based ubiquitylation complexes > CUL4-DDB1 E3 ubiquitin ligase complexes > substrate adaptor activities > substrate adaptor (OZS3)
Physcomitrium patens, MapMan bin assignment (MapMan store resource 542)

Identifier: 19.2.2.8.3.4.1
Parent bin: Protein homeostasis > ubiquitin-proteasome system > ubiquitin-fold protein conjugation > Cullin-based ubiquitylation complexes > CUL4-DDB1 E3 ubiquitin ligase complexes > substrate adaptor activities

Genes assigned to this bin (1):
- pp3c3_26410v3.1
